# Ribosome - Stappia indica
KEGG pathway siw03010
Organism: Stappia indica (Prokaryotes > Bacteria > Alphaproteobacteria > Stappia)
Genes are placed on KEGG's reference pathway by orthology. The organism may not use every step.
Class: Genetic Information Processing > Translation

Genes:
- rpsA (GH266_15760): 30S ribosomal protein S1 [K02945]
- rpsB (GH266_01780): 30S ribosomal protein S2 [K02967]
- rpsC (GH266_04790): 30S ribosomal protein S3 [K02982]
- rpsD (GH266_05755): 30S ribosomal protein S4 [K02986]
- rpsE (GH266_04735): 30S ribosomal protein S5 [K02988]
- rpsF (GH266_03060): 30S ribosomal protein S6 [K02990]
- rpsG (GH266_04840): 30S ribosomal protein S7 [K02992]
- rpsH (GH266_04750): 30S ribosomal protein S8 [K02994]
- rpsI (GH266_00675): 30S ribosomal protein S9 [K02996]
- rpsJ (GH266_04825): 30S ribosomal protein S10 [K02946]
- rpsK (GH266_04705): 30S ribosomal protein S11 [K02948]
- GH266_15595: 30S ribosomal protein S12 [K02950]
- rpsM (GH266_04710): 30S ribosomal protein S13 [K02952]
- rpsN (GH266_04755): 30S ribosomal protein S14 [K02954]
- rpsO (GH266_15250): 30S ribosomal protein S15 [K02956]
- rpsP (GH266_11665): 30S ribosomal protein S16 [K02959]
- rpsQ (GH266_04775): 30S ribosomal protein S17 [K02961]
- rpsR (GH266_03065): 30S ribosomal protein S18 [K02963]
- rpsS (GH266_04800): 30S ribosomal protein S19 [K02965]
- rpsT (GH266_15565): 30S ribosomal protein S20 [K02968]
- rpsU (GH266_10265): 30S ribosomal protein S21 [K02970]
- rplA (GH266_04870): 50S ribosomal protein L1 [K02863]
- rplB (GH266_04805): 50S ribosomal protein L2 [K02886]
- rplC (GH266_04820): 50S ribosomal protein L3 [K02906]
- rplD (GH266_04815): 50S ribosomal protein L4 [K02926]
- rplE (GH266_04760): 50S ribosomal protein L5 [K02931]
- rplF (GH266_04745): 50S ribosomal protein L6 [K02933]
- rplL (GH266_04860): 50S ribosomal protein L7/L12 [K02935]
- rplI (GH266_03070): 50S ribosomal protein L9 [K02939]
- rplJ (GH266_04865): 50S ribosomal protein L10 [K02864]
- rplK (GH266_04875): 50S ribosomal protein L11 [K02867]
- rplM (GH266_00670): 50S ribosomal protein L13 [K02871]
- rplN (GH266_04770): 50S ribosomal protein L14 [K02874]
- GH266_04725: 50S ribosomal protein L15 [K02876]
- rplP (GH266_04785): 50S ribosomal protein L16 [K02878]
- rplQ (GH266_04695): 50S ribosomal protein L17 [K02879]
- rplR (GH266_04740): 50S ribosomal protein L18 [K02881]
- rplS (GH266_11685): 50S ribosomal protein L19 [K02884]
- rplT (GH266_16680): 50S ribosomal protein L20 [K02887]
- GH266_16035: 50S ribosomal protein L21 [K02888]
- rplV (GH266_04795): 50S ribosomal protein L22 [K02890]
- GH266_04810: 50S ribosomal protein L23 [K02892]
- rplX (GH266_04765): 50S ribosomal protein L24 [K02895]
- GH266_07560: 50S ribosomal protein L25/general stress protein Ctc [K02897]
- rpmA (GH266_16030): 50S ribosomal protein L27 [K02899]
- rpmB (GH266_11450): 50S ribosomal protein L28 [K02902]
- rpmC (GH266_04780): 50S ribosomal protein L29 [K02904]
- rpmD (GH266_04730): 50S ribosomal protein L30 [K02907]
- rpmE (GH266_10200): 50S ribosomal protein L31 [K02909]
- GH266_12895: 50S ribosomal protein L32 [K02911]
- rpmG (GH266_03605): 50S ribosomal protein L33 [K02913]
- rpmH (GH266_17185): 50S ribosomal protein L34 [K02914]
- rpmI (GH266_16685): 50S ribosomal protein L35 [K02916]
- rpmJ (GH266_10385): 50S ribosomal protein L36 [K02919]
- GH266_10915: 16S ribosomal RNA [K01977]
- GH266_14095: 16S ribosomal RNA [K01977]
- GH266_10900: 23S ribosomal RNA [K01980]
- GH266_14110: 23S ribosomal RNA [K01980]
- rrf (GH266_10895): 5S ribosomal RNA [K01985]
- rrf (GH266_14115): 5S ribosomal RNA [K01985]
